Organism: Populus trichocarpa
Source: MapMan bin assignment (PLAZA 5.0)

Pyridoxal 5'-phosphate synthase complex (4):
LOC7468053, LOC7487474, LOC7470551, LOC7491139

Salvage biosynthetic pathway (1):
- LOC18106645 (pyridoxal kinase)

MapMan bin: Coenzyme metabolism > pyridoxalphosphate biosynthesis
Identifier: 7.7
Parent bin: Coenzyme metabolism
Child terms with annotated genes: Coenzyme metabolism > pyridoxalphosphate biosynthesis > pyridoxal 5'-phosphate synthase complex (4); Coenzyme metabolism > pyridoxalphosphate biosynthesis > salvage biosynthetic pathway (1)
